AGORA2 Brachyspira aalborgi PC3053II: Cell wall biosynthesis
Organism: Brachyspira aalborgi PC3053II
19 reactions and 15 genes.

1. glucosamine-1-phosphate N-acetyltransferase, EC 2.3.1.157
   Acetyl-CoA + D-Glucosamine 1-phosphate → N-Acetyl-D-glucosamine 1-phosphate + CoA + H+  (cytosol)
   Genes: Brachyspira_aalborgi_PC3053II__.RAST.CDS.1851 and Brachyspira_aalborgi_PC3053II__.RAST.CDS.1851

2. Hexadecanoyl(palmitoyl)-glycerol-3-phosphate O-acyltransferase
   Glycerol 3-phosphate + fa6coa,Iso-C16:0 CoA Isohexadecanoyl-CoA ⇌ 1-hexadecanoyl-sn-glycerol 3-phosphate + CoA  (cytosol)
   Genes: Brachyspira_aalborgi_PC3053II__.RAST.CDS.987 and Brachyspira_aalborgi_PC3053II__.RAST.CDS.1650

3. phosphoglucosamine mutase, EC 5.4.2.10
   D-Glucosamine 1-phosphate ⇌ D-Glucosamine 6-phosphate  (cytosol)
   Genes: Brachyspira_aalborgi_PC3053II__.RAST.CDS.2261

4. Stearoyl-glycerol-3-phosphate O-acyltransferase
   Glycerol 3-phosphate + Stearoyl-CoA (n-C18:0CoA) → 1-octadecanoyl-sn-glycerol 3-phosphate + CoA  (cytosol)
   Genes: Brachyspira_aalborgi_PC3053II__.RAST.CDS.1650 and Brachyspira_aalborgi_PC3053II__.RAST.CDS.987

5. Tetradecanoyl-CoA(myristoyl)-glycerol-3-phosphate O-acyltransferase
   Glycerol 3-phosphate + Tetradecanoyl-CoA (n-C14:0CoA) ⇌ 1-tetradecanoyl-sn-glycerol 3-phosphate + CoA  (cytosol)
   Genes: Brachyspira_aalborgi_PC3053II__.RAST.CDS.987 and Brachyspira_aalborgi_PC3053II__.RAST.CDS.1650

6. DTDP-4-Dehydrorhamnose 3, 5-Epimerase, EC 5.1.3.13
   dTDP-4-dehydro-6-deoxy-alpha-D-glucose(2-) → dTDP-4-dehydro-6-deoxy-L-mannose(2-)  (cytosol)

7. UDP-N-acetylenolpyruvoylglucosamine reductase, EC 1.1.1.158
   H+ + NADPH + UDP-N-acetyl-3-O-(1-carboxyvinyl)-D-glucosamine → NADP+ + UDP-N-acetylmuramate  (cytosol)
   Genes: Brachyspira_aalborgi_PC3053II__.RAST.CDS.239

8. UDP-N-acetylmuramoyl-L-alanine synthetase, EC 6.3.2.8
   L-alanine + ATP + UDP-N-acetylmuramate → ADP + H+ + phosphate + UDP-N-acetylmuramoyl-L-alanine  (cytosol)
   Genes: Brachyspira_aalborgi_PC3053II__.RAST.CDS.2224

9. UDP-N-acetylmuramoyl-L-alanyl-D-glutamate synthetase, EC 6.3.2.9
   ATP + D-Glutamate + UDP-N-acetylmuramoyl-L-alanine → ADP + H+ + phosphate + UDP-N-acetylmuramoyl-L-alanyl-D-glutamate  (cytosol)
   Genes: Brachyspira_aalborgi_PC3053II__.RAST.CDS.204

10. UDP-N-acetylmuramoyl-L-alanyl-D-glutamyl-meso-2,6-diaminopimelate synthetase, EC 6.3.2.13
   meso-2,6-Diaminoheptanedioate + ATP + UDP-N-acetylmuramoyl-L-alanyl-D-glutamate → ADP + H+ + phosphate + UDP-N-acetylmuramoyl-L-alanyl-D-gamma-glutamyl-meso-2,6-diaminopimelate  (cytosol)
   Genes: Brachyspira_aalborgi_PC3053II__.RAST.CDS.1286

11. UDP-N-acetylmuramoyl-L-alanyl-D-glutamyl-meso-2,6-diaminopimeloyl-D-alanyl-D-alanine synthetase, EC 6.3.2.15
   D-Alanyl-D-alanine + ATP + UDP-N-acetylmuramoyl-L-alanyl-D-gamma-glutamyl-meso-2,6-diaminopimelate → ADP + H+ + phosphate + UDP-N-acetylmuramoyl-L-alanyl-D-glutamyl-meso-2,6-diaminopimeloyl-D-alanyl-D-alanine  (cytosol)

12. phospho-N-acetylmuramoyl-pentapeptide-transferase (meso-2,6-diaminopimelate), EC 2.7.8.13
   Undecaprenyl phosphate + UDP-N-acetylmuramoyl-L-alanyl-D-glutamyl-meso-2,6-diaminopimeloyl-D-alanyl-D-alanine → Undecaprenyl-diphospho-N-acetylmuramoyl-L-alanyl-D-glutamyl-meso-2,6-diaminopimeloyl-D-alanyl-D-alanine + UMP  (cytosol)
   Genes: Brachyspira_aalborgi_PC3053II__.RAST.CDS.1172

13. UDP-N-acetylglucosamine-N-acetylmuramyl-(pentapeptide)pyrophosphoryl-undecaprenol N-acetylglucosamine transferase, EC 2.4.1.227
   UDP-N-acetyl-alpha-D-glucosamine(2-) + Undecaprenyl-diphospho-N-acetylmuramoyl-L-alanyl-D-glutamyl-meso-2,6-diaminopimeloyl-D-alanyl-D-alanine → H+ + Undecaprenyl-diphospho-N-acetylmuramoyl-(N-acetylglucosamine)-L-ala-D-glu-meso-2,6-diaminopimeloyl-D-ala-D-ala + UDP  (cytosol)
   Genes: Brachyspira_aalborgi_PC3053II__.RAST.CDS.2223

14. Peptidoglycan subunit synthesis
   Peptidoglycan polymer (n-1 subunits) + H+ + Undecaprenyl-diphospho-N-acetylmuramoyl-(N-acetylglucosamine)-L-ala-D-glu-meso-2,6-diaminopimeloyl-D-ala-D-ala → Peptidoglycan polymer (n subunits) + CO2 + Undecaprenyl diphosphate  (cytosol)
   Genes: Brachyspira_aalborgi_PC3053II__.RAST.CDS.1503 or Brachyspira_aalborgi_PC3053II__.RAST.CDS.258 or Brachyspira_aalborgi_PC3053II__.RAST.CDS.377

15. undecaprenyl-diphosphatase, EC 3.6.1.27
   H2O + Undecaprenyl diphosphate → H+ + phosphate + Undecaprenyl phosphate  (cytosol)
   Genes: Brachyspira_aalborgi_PC3053II__.RAST.CDS.2035

16. phospho-N-acetylmuramoyl-pentapeptide-transferase (gamma-glutamate), EC 2.7.8.13
   UDP-N-acetylmuramoyl-L-alanyl-gamma-D-glutamyl-L-lysyl-D-alanyl-D-alanine + Undecaprenyl phosphate → Undecaprenyl-diphospho-N-acetylmuramoyl-L-alanyl-gamma-D-glutamyl-L-lysyl-D-alanyl-D-alanine + UMP  (cytosol)
   Genes: Brachyspira_aalborgi_PC3053II__.RAST.CDS.1172

17. UDP-N-acetylglucosamine-N-acetylmuramyl-(pentapeptide)pyrophosphoryl-undecaprenol N-acetylglucosamine transferase, EC 2.4.1.227
   Undecaprenyl-diphospho-N-acetylmuramoyl-L-alanyl-gamma-D-glutamyl-L-lysyl-D-alanyl-D-alanine + UDP-N-acetyl-alpha-D-glucosamine(2-) → H+ + Undecaprenyl-diphospho-N-acetylmuramoyl-(N-acetylglucosamine)-L-alanyl-gamma-D-glutamyl-L-lysyl-D-alanyl-D-alanine + UDP  (cytosol)
   Genes: Brachyspira_aalborgi_PC3053II__.RAST.CDS.2223

18. Undecaprenyl diphosphate synthase, EC 2.5.1.31
   Farnesyl diphosphate + 8 Isopentenyl diphosphate → 8 Diphosphate + Undecaprenyl diphosphate  (cytosol)
   Genes: Brachyspira_aalborgi_PC3053II__.RAST.CDS.2535

19. URFGTT, EC 2.1.1.-
   2-Octaprenyl-6-methoxy-1,4-benzoquinone + S-Adenosyl-L-methionine → 2-Octaprenyl-3-methyl-6-methoxy-1,4-benzoquinone + S-Adenosyl-L-homocysteine + H+  (cytosol)

Genes: Brachyspira_aalborgi_PC3053II__.RAST.CDS.1851, Brachyspira_aalborgi_PC3053II__.RAST.CDS.987, Brachyspira_aalborgi_PC3053II__.RAST.CDS.1650, Brachyspira_aalborgi_PC3053II__.RAST.CDS.1172, Brachyspira_aalborgi_PC3053II__.RAST.CDS.1503, Brachyspira_aalborgi_PC3053II__.RAST.CDS.258, Brachyspira_aalborgi_PC3053II__.RAST.CDS.377, Brachyspira_aalborgi_PC3053II__.RAST.CDS.2261, Brachyspira_aalborgi_PC3053II__.RAST.CDS.1286, Brachyspira_aalborgi_PC3053II__.RAST.CDS.2223, Brachyspira_aalborgi_PC3053II__.RAST.CDS.204, Brachyspira_aalborgi_PC3053II__.RAST.CDS.2224, Brachyspira_aalborgi_PC3053II__.RAST.CDS.239, Brachyspira_aalborgi_PC3053II__.RAST.CDS.2035, Brachyspira_aalborgi_PC3053II__.RAST.CDS.2535